Organism: Cryobacterium cheniae. Proteins placed by automatic annotation (unreviewed entries).

Member: molybdopterin molybdotransferase (EC 2.10.1.1). Genes: E3T23_06040 (A0A4R8XSW5)
  adenylyl-molybdopterin + molybdate = Mo-molybdopterin + AMP + H(+) [RHEA:35047]
Member: GTP 3',8-cyclase (EC 4.1.99.22). Genes: moaA (E3T23_06025, A0A4R8XSQ9)
  GTP + AH2 + S-adenosyl-L-methionine = (8S)-3',8-cyclo-7,8-dihydroguanosine 5'-triphosphate + 5'-deoxyadenosine + L-methionine + A + H(+) [RHEA:49576]
Member: cyclic pyranopterin monophosphate synthase (EC 4.6.1.17). Genes: moaC (E3T23_06045, A0A4R8XSS6)
  (8S)-3',8-cyclo-7,8-dihydroguanosine 5'-triphosphate = cyclic pyranopterin phosphate + diphosphate [RHEA:49580]
Other members. Genes: E3T23_10990 (A0A4R8XNR5)

Pathway: molybdopterin biosynthesis (cofactor biosynthesis) in Cryobacterium cheniae.
